Organism: Homo sapiens
Evidence: text mining, prediction, high-throughput screens or automatic expansion of pathway diagrams; not curated as such by hand

Text-mined or predicted regulation:
1. IRF3 (Interferon regulatory factor 3) induces transcription of [this gene product] [ExTRI, GEREDB; PMID 11355893, 12829834, 18272581]
2. Transcription factors without a cited paper, each regulates transcription of [this gene product]: IRF1 [ARACNe-GTEx, HOCOMOCO, JASPAR, ReMap, DoRothEA confidence B]; PAX6, ZZZ3 [ReMap, DoRothEA confidence D]; PRDM1 [HOCOMOCO, ReMap, DoRothEA confidence C]

Target: IFIT2
Identifier: P09913
Protein name: Interferon-induced protein with tetratricopeptide repeats 2